# Histidine metabolism - Sphingosinicella wutangchuni LY54
KEGG pathway swu00340
Organism: Sphingosinicella wutangchuni LY54 (Prokaryotes > Bacteria > Alphaproteobacteria > Sphingomonas)
The steps and any description are KEGG's general ones. This genome's genes are matched to them by orthology.
Only part of this genome's gene assignments is listed here.
Class: Metabolism > Amino acid metabolism

[Reactions]
- Urocanate => 4-Imidazolone-5-propanoate. 4-Imidazolone-5-propanoate <=> Urocanate + H2O (R02914, EC 4.2.1.49). Catalysed by urocanate hydratase: hutU (SH591_11820).
